Organism: Chryseobacterium mucoviscidosis. Proteins placed by automatic annotation (unreviewed entries).

Sub-pathway: N-formimidoyl-L-glutamate from L-histidine
Step 1 of 3: histidine ammonia-lyase (EC 4.3.1.3). Genes: B0E34_17680 (A0A202BU95)
  L-histidine = trans-urocanate + NH4(+) [RHEA:21232]
Step 2 of 3: urocanate hydratase (EC 4.2.1.49). Genes: B0E34_02080 (A0A202CDM1)
  4-imidazolone-5-propanoate = trans-urocanate + H2O [RHEA:13101]

Sub-pathway: L-glutamate from N-formimidoyl-L-glutamate (hydrolase route)
Step 1 of 1: formimidoylglutamase (EC 3.5.3.8). Genes: hutG (B0E34_11650, A0A202BZM2)
  N-formimidoyl-L-glutamate + H2O = formamide + L-glutamate [RHEA:22492]

Pathway: L-histidine degradation into L-glutamate (amino-acid degradation) in Chryseobacterium mucoviscidosis.
